Phospholipid metabolism in Bodo saltans

Class: Lipid metabolism. Proteins placed by automatic annotation (unreviewed entries).

Other members. Genes: BSAL_77830 (A0A0S4J0L4), BSAL_88435 (A0A0S4J541)
